MapMan bin: Cell cycle organisation > DNA replication > elongation > DNA-tracking platform
Species: Hordeum vulgare
Database: MapMan bin assignment (PLAZA 5.0)
Identifier: 13.2.3.4
Parent bin: Cell cycle organisation > DNA replication > elongation
Child terms with annotated genes: Cell cycle organisation > DNA replication > elongation > DNA-tracking platform > sliding clamp protein (PCNA) (2); Cell cycle organisation > DNA replication > elongation > DNA-tracking platform > PCNA sliding clamp loader complex (5)

Cell cycle organisation > DNA replication > elongation > DNA-tracking platform > sliding clamp protein (PCNA) (2):
Horvu_MOREX_2H01G531900, Horvu_MOREX_6H01G557600

Cell cycle organisation > DNA replication > elongation > DNA-tracking platform > PCNA sliding clamp loader complex (5):
- Horvu_MOREX_2H01G581400
- Horvu_MOREX_6H01G493300
- Horvu_MOREX_7H01G540800
- Horvu_MOREX_5H01G612200
- Horvu_MOREX_5H01G205100
